Chorismate biosynthesis in Sodaliphilus pleomorphus

Class: Metabolic intermediate biosynthesis. Proteins placed by automatic annotation (unreviewed entries).

Sub-pathway: chorismate from D-erythrose 4-phosphate and phosphoenolpyruvate
Step 3 of 7: 3-dehydroquinate dehydratase (EC 4.2.1.10). Genes: aroQ (FYJ29_08065, A0A6L5XEC3)
  3-dehydroquinate = 3-dehydroshikimate + H2O [RHEA:21096]
Step 5 of 7: shikimate kinase (EC 2.7.1.71). Genes: aroK (FYJ29_04715, A0A6L5XBQ0)
  shikimate + ATP = 3-phosphoshikimate + ADP + H(+) [RHEA:13121]
Step 6 of 7: 3-phosphoshikimate 1-carboxyvinyltransferase (EC 2.5.1.19). Genes: aroA (FYJ29_11370, A0A6L5XFT3)
  3-phosphoshikimate + phosphoenolpyruvate = 5-O-(1-carboxyvinyl)-3-phosphoshikimate + phosphate [RHEA:21256]
Step 7 of 7: chorismate synthase (EC 4.2.3.5). Genes: aroC (FYJ29_10025, A0A6L5XCC2)
  5-O-(1-carboxyvinyl)-3-phosphoshikimate = chorismate + phosphate [RHEA:21020]
